D-Serine Degradation (SMP0335999)

Organism: Bacteroides xylanisolvens XB1A
Category: Metabolite Pathway / Metabolic
Propagated by homology from SMP0002113

Description
The degradation of D-serine begins with the transport of D-serine into the cytosol through a cycA. Once in the cytosol D-serine reacts with ammonia-lyase resulting in the release of a hydrogen ion, water and a 2-aminoprop-2-enoate. This compound in turn reacts spontaneously to produces 2-iminipropanoate. This compound in turn reacts with water and hydrogen ion spontaneously resulting in the release of ammonium and apyruvate.

Compounds and other labels in the diagram
2-Aminoacrylic acid; 2-iminopropanoate; 4Fe-4S; Ammonium; D-Serine; Hydrogen Ion; L-Serine; Pyruvic acid; Water

Reactions among these elements
1. 2-Aminoacrylic acid => 2-iminopropanoate
2. 2-iminopropanoate + Water + Hydrogen Ion => Ammonium + Pyruvic acid